# RNA biosynthesis > RNA polymerase II-dependent transcription > transcription co-activation > MEDIATOR complex > tail module > component MED15

Organism: Punica granatum
Source: MapMan bin assignment (PLAZA 5.0)

Genes assigned to this bin (3):
- PGR044G1110
- PGR044G1495
- PGR044G1887

Identifier: 15.3.4.4.3.5
Parent bin: RNA biosynthesis > RNA polymerase II-dependent transcription > transcription co-activation > MEDIATOR complex > tail module
